Pathway: Phosphonate and phosphinate metabolism - Edwardsiella ictaluri
KEGG pathway eic00440
Organism: Edwardsiella ictaluri (Prokaryotes > Bacteria > Enterobacteria > Edwardsiella)
The steps and any description are KEGG's general ones. This genome's genes are matched to them by orthology.
Class: Metabolism > Metabolism of other amino acids

[Reactions]
Phosphoenolpyruvate <=> 3-Phosphonopyruvate (R00661, EC 5.4.2.9). Catalysed by phosphoenolpyruvate phosphomutase: NT01EI_2703.
3-Phosphonopyruvate => Phosphonoacetaldehyde. 3-Phosphonopyruvate <=> Phosphonoacetaldehyde + CO2 (R04053, EC 4.1.1.82). Catalysed by phosphonopyruvate decarboxylase: NT01EI_2702.
Phosphonoacetaldehyde => Phosphonoacetate. Phosphonoacetaldehyde + NAD+ + H2O <=> Phosphonoacetate + NADH + H+ (R04251, EC 1.2.1.-). Catalysed by phosphonoacetaldehyde dehydrogenase: NT01EI_2701.
